Organism: Erysipelothrix piscisicarius. Proteins placed by automatic annotation (unreviewed entries).

Sub-pathway: (S)-lactate from pyruvate
Step 1 of 1: L-lactate dehydrogenase (EC 1.1.1.27). Genes: ldh (EEI45_01175, A0A3S8RL26)
  (S)-lactate + NAD(+) = pyruvate + NADH + H(+) [RHEA:23444]

Pathway: pyruvate fermentation to lactate (fermentation) in Erysipelothrix piscisicarius.
